Organism: Micromonas commoda
Source: MapMan bin assignment (PLAZA 5.0)

Genes assigned to this bin (1):
- MCO09G826

MapMan bin: Chromatin organisation > post-translational histone modification > histone arginine methylation > TDRD3-TOP3B methyl-arginine reader complex > reader component TDRD3
Identifier: 12.3.4.3.1
Parent bin: Chromatin organisation > post-translational histone modification > histone arginine methylation > TDRD3-TOP3B methyl-arginine reader complex
